Organism: Ptilorrhoa leucosticta. Proteins placed by automatic annotation (unreviewed entries).

Sub-pathway: CDP-diacylglycerol from sn-glycerol 3-phosphate
Step 3 of 3: phosphatidate cytidylyltransferase (EC 2.7.7.41). Genes: Cds2 (PTILEU_R01185, A0A7K8MHS5)
  a 1,2-diacyl-sn-glycero-3-phosphate + CTP + H(+) = a CDP-1,2-diacyl-sn-glycerol + diphosphate [RHEA:16229]
  1,2-di-(5Z,8Z,11Z,14Z)-eicosatetraenoyl-sn-glycero-3-phosphate + CTP + H(+) = 1,2-di-(5Z,8Z,11Z,14Z-eicosatetraenoyl)-sn-glycero-3-cytidine-5'-diphosphate + diphosphate [RHEA:45656]
  1-octadecanoyl-2-(9Z-octadecenoyl)-sn-glycero-3-phosphate + CTP + H(+) = 1-octadecanoyl-2-(9Z-octadecenoyl)-sn-glycero-3-cytidine-5'-diphosphate + diphosphate [RHEA:45664]
  1-octadecanoyl-2-(9Z,12Z-octadecadienoyl)-sn-glycero-3-phosphate + CTP + H(+) = 1-octadecanoyl-2-(9Z,12Z-octadecadienoyl)-sn-glycero-3-cytidine-5'-diphosphate + diphosphate [RHEA:45660]
  1-octadecanoyl-2-(5Z,8Z,11Z,14Z-eicosatetraenoyl)-sn-glycero-3-phosphate + CTP + H(+) = 1-octadecanoyl-2-(5Z,8Z,11Z,14Z-eicosatetraenoyl)-sn-glycero-3-cytidine-5'-diphosphate + diphosphate [RHEA:45648]
  1,2-di-(9Z,12Z-octadecadienoyl)-sn-glycero-3-phosphate + CTP + H(+) = 1,2-di-(9Z,12Z-octadecadienoyl)-sn-glycero-3-cytidine-5'-diphosphate + diphosphate [RHEA:45672]
  1-hexadecanoyl-2-(5Z,8Z,11Z,14Z-eicosatetraenoyl)-sn-glycero-3-phosphate + CTP + H(+) = 1-hexadecanoyl-2-(5Z,8Z,11Z,14Z-eicosatetraenoyl)-sn-glycero-3-cytidine-5'-diphosphate + diphosphate [RHEA:45652]
  1-octadecanoyl-2-(4Z,7Z,10Z,13Z,16Z,19Z-docosahexaenoyl)-sn-glycero-3-phosphate + CTP + H(+) = 1-octadecanoyl-2-(4Z,7Z,10Z,13Z,16Z,19Z-docosahexaenoyl)-sn-glycero-3-cytidine-5'-diphosphate + diphosphate [RHEA:45668]
  1,2-di-(9Z-octadecenoyl)-sn-glycero-3-phosphate + CTP + H(+) = 1,2-di-(9Z-octadecenoyl)-sn-glycero-3-cytidine-5'-diphosphate + diphosphate [RHEA:45676]
Step 3 of 3: phosphatidate cytidylyltransferase (EC 2.7.7.41). Genes: Cds1 (PTILEU_R14240, A0A7K8MGF6)
  a 1,2-diacyl-sn-glycero-3-phosphate + CTP + H(+) = a CDP-1,2-diacyl-sn-glycerol + diphosphate [RHEA:16229]
  1-octadecanoyl-2-(9Z,12Z-octadecadienoyl)-sn-glycero-3-phosphate + CTP + H(+) = 1-octadecanoyl-2-(9Z,12Z-octadecadienoyl)-sn-glycero-3-cytidine-5'-diphosphate + diphosphate [RHEA:45660]
  1-octadecanoyl-2-(4Z,7Z,10Z,13Z,16Z,19Z-docosahexaenoyl)-sn-glycero-3-phosphate + CTP + H(+) = 1-octadecanoyl-2-(4Z,7Z,10Z,13Z,16Z,19Z-docosahexaenoyl)-sn-glycero-3-cytidine-5'-diphosphate + diphosphate [RHEA:45668]
  1-hexadecanoyl-2-(5Z,8Z,11Z,14Z-eicosatetraenoyl)-sn-glycero-3-phosphate + CTP + H(+) = 1-hexadecanoyl-2-(5Z,8Z,11Z,14Z-eicosatetraenoyl)-sn-glycero-3-cytidine-5'-diphosphate + diphosphate [RHEA:45652]
  1,2-di-(9Z-octadecenoyl)-sn-glycero-3-phosphate + CTP + H(+) = 1,2-di-(9Z-octadecenoyl)-sn-glycero-3-cytidine-5'-diphosphate + diphosphate [RHEA:45676]
  1,2-di-(5Z,8Z,11Z,14Z)-eicosatetraenoyl-sn-glycero-3-phosphate + CTP + H(+) = 1,2-di-(5Z,8Z,11Z,14Z-eicosatetraenoyl)-sn-glycero-3-cytidine-5'-diphosphate + diphosphate [RHEA:45656]
  1,2-di-(9Z,12Z-octadecadienoyl)-sn-glycero-3-phosphate + CTP + H(+) = 1,2-di-(9Z,12Z-octadecadienoyl)-sn-glycero-3-cytidine-5'-diphosphate + diphosphate [RHEA:45672]
  1-octadecanoyl-2-(5Z,8Z,11Z,14Z-eicosatetraenoyl)-sn-glycero-3-phosphate + CTP + H(+) = 1-octadecanoyl-2-(5Z,8Z,11Z,14Z-eicosatetraenoyl)-sn-glycero-3-cytidine-5'-diphosphate + diphosphate [RHEA:45648]
  1-octadecanoyl-2-(9Z-octadecenoyl)-sn-glycero-3-phosphate + CTP + H(+) = 1-octadecanoyl-2-(9Z-octadecenoyl)-sn-glycero-3-cytidine-5'-diphosphate + diphosphate [RHEA:45664]

Not placed at a step:
Other members. Genes: Tamm41 (PTILEU_R07796, A0A7K8M3E2)

Pathway: CDP-diacylglycerol biosynthesis (phospholipid metabolism) in Ptilorrhoa leucosticta.
